Spermidine biosynthesis in Thermomonas carbonis

Class: Amine and polyamine biosynthesis. Proteins placed by automatic annotation (unreviewed entries).

Sub-pathway: spermidine from putrescine
Step 1 of 1: spermidine synthase (EC 2.5.1.16). Genes: speE (H9L16_04060, A0A7G9SSF5)
  S-adenosyl 3-(methylsulfanyl)propylamine + putrescine = S-methyl-5'-thioadenosine + spermidine + H(+) [RHEA:12721]
